# RNA processing > organelle machinery > pre-mRNA splicing > mitochondrial RNA splicing > splicing factor (MID1)

Organism: Eucalyptus grandis
Source: MapMan bin assignment (PLAZA 5.0)

Genes assigned to this bin (1):
- LOC104449045 (pentatricopeptide repeat-containing protein At1g06270)

Identifier: 16.11.4.2.4
Parent bin: RNA processing > organelle machinery > pre-mRNA splicing > mitochondrial RNA splicing
